Organism: Sphingomonas abaci. Proteins placed by automatic annotation (unreviewed entries).

Member: aldose 1-epimerase (EC 5.1.3.3). Genes: GGQ96_001999 (A0A7W7AIU8), GGQ96_002961 (A0A7W7F0X4)
  alpha-D-glucose = beta-D-glucose [RHEA:10264]

Pathway: hexose metabolism (carbohydrate metabolism) in Sphingomonas abaci.
